Organism: Acetonema longum DSM 6540. Proteins placed by automatic annotation (unreviewed entries).

Sub-pathway: alpha-ribazole from 5,6-dimethylbenzimidazole
Step 1 of 2: nicotinate-nucleotide--dimethylbenzimidazole phosphoribosyltransferase (EC 2.4.2.21). Genes: ALO_06873 (F7NH31), cobT (ALO_19557, F7NP68), cobT (ALO_19562, F7NP69)
  5,6-dimethylbenzimidazole + nicotinate beta-D-ribonucleotide = alpha-ribazole 5'-phosphate + nicotinate + H(+) [RHEA:11196]

Pathway: alpha-ribazole biosynthesis (nucleoside biosynthesis) in Acetonema longum DSM 6540.
